# Cell cycle organisation > DNA replication > preinitiation > origin recognition complex > component ORC1

Organism: Oryza sativa ssp. indica
Source: MapMan bin assignment (PLAZA 5.0)

Genes assigned to this bin (1):
- OsR498G0611744100.01

Identifier: 13.2.1.1.1
Parent bin: Cell cycle organisation > DNA replication > preinitiation > origin recognition complex
